Carbohydrate-active enzymes of one genome, by CAZy family (locus or protein name [GenBank protein]).
Glycoside Hydrolases (GH) in 24 proteins; GlycosylTransferases (GT) in 15 proteins; Polysaccharide Lyases (PL) in 5 proteins; Carbohydrate Esterases (CE) in 2 proteins; Carbohydrate-Binding Modules (CBM) in 3 proteins

GH1 (4): NCTC8227_01046 (Bgla_2) [SQG52508.1]; NCTC8227_00476 (Bgla_1) [SQG51358.1]; NCTC8227_01274 (GmuD) [SQG52910.1]; NCTC8227_01629 (LacG) [SQG53713.1]
GH2 (1): NCTC8227_01266 (LacZ) [SQG52892.1]
GH13 (2): NCTC8227_01768 (DexS) [SQG53887.1]; NCTC8227_01670 (DexB) [SQG53753.1]
GH18 (1): NCTC8227_01524 (EndoS) [SQG53615.1]
GH23 (1): NCTC8227_00831 [SQG52095.1]
GH25 (1): NCTC8227_00497 (Amid_1) [SQG51395.1]
GH32 (1): NCTC8227_01526 (ScrB) [SQG53617.1]
GH38 (1): NCTC8227_01278 (MngB) [SQG52922.1]
GH73 (5): NCTC8227_00659 [SQG51704.1]; NCTC8227_01286 (Lytg_2) [SQG52942.1]; NCTC8227_00660 (Mur1.2) [SQG51706.1]; NCTC8227_01492 (Amid_2) [SQG53573.1]; NCTC8227_00959 (Lytg_1) [SQG52345.1]
GH77 (1): NCTC8227_01023 (MalQ) [SQG52472.1]
GH84 (1): NCTC8227_01275 (HyL) [SQG52913.1]
GH88 (1): NCTC8227_00518 (UgL) [SQG51435.1]
GH125 (1): NCTC8227_01277 [SQG52918.1]
GH170 (1): NCTC8227_01045 [SQG52507.1]
GHnc (1): NCTC8227_01826 (IsaA) [SQG53992.1]
GT2 (5): NCTC8227_00600 (HyaD) [SQG51600.1]; NCTC8227_00597 (RgpbC) [SQG51595.1]; NCTC8227_00412 (YfdH) [SQG51223.1]; NCTC8227_01834 (HasA) [SQG54006.1]; NCTC8227_00603 (ArnC) [SQG51605.1]
GT4 (3): NCTC8227_00418 (YwaG) [SQG51236.1]; NCTC8227_00417 [SQG51234.1]; NCTC8227_00596 (RgpaC) [SQG51593.1]
GT28 (1): NCTC8227_01220 (MurG) [SQG52779.1]
GT35 (1): NCTC8227_01022 (GlgP) [SQG52471.1]
GT51 (3): NCTC8227_01394 (Pbp1A) [SQG53318.1]; NCTC8227_01739 (PonA) [SQG53840.1]; NCTC8227_00115 (PbpD) [SQG50337.1]
GT81 (1): NCTC8227_00447 [SQG51300.1]
GT119 (1): NCTC8227_00503 (FtsW) [SQG51405.1]
PL8 (1): NCTC8227_00749 (HylA) [SQG51854.1]
PL12 (1): NCTC8227_00514 [SQG51426.1]
PL16 (3): NCTC8227_00965 [SQG52357.1]; NCTC8227_01293 [SQG53079.1]; NCTC8227_01143 [SQG52623.1]
CE4 (1): NCTC8227_01084 (DeadD) [SQG52550.1]
CE9 (1): NCTC8227_01429 (NagA) [SQG53412.1]
CBM41+CBM41+CBM48+GH13 (1): NCTC8227_01669 (PulA) [SQG53752.1]
CBM50 (1): NCTC8227_00380 [SQG51157.1]

The entry described above is Streptococcus pyogenes NCTC8227.